Organism: Amborella trichopoda
Source: MapMan bin assignment (PLAZA 5.0)

Genes assigned to this bin (6):
ATR0681G031, ATR0594G041, ATR0691G180, ATR0730G224, ATR0582G212, ATR0743G058

MapMan bin: Redox homeostasis > controlled reactive oxygen generation > NADPH-oxidase (Rboh)
Identifier: 10.1.1
Parent bin: Redox homeostasis > controlled reactive oxygen generation
